One subsystem of phaeogem Chrysoparadoxa australica, a genome-scale metabolic model of Chrysoparadoxa australica: 5 reactions and 43 genes.

reaction | equation | compartment | EC | gene rule | PMID
ATP:D-fructose 6-phosphotransferase | β-D-fructofuranose + ATP → H+ + β-D-fructofuranose 6-phosphate + ADP | cytosol | - | (C_australica_Contig_5627_1_1) or (C_australica_Contig_561_7_1) or (C_australica_Contig_47_9_2) or (C_australica_Contig_10001_1_1 and C_australica_Contig_3783_1_1 and C_australica_Contig_7863_1_1) or (C_australica_Contig_792_3_1) or (C_australica_Contig_7863_1_1) or (C_australica_Contig_177_17_1) | -
beta-D-Glucose 6-phosphate ketol-isomerase | α-D-glucose 6-phosphate ⇌ β-D-fructofuranose 6-phosphate | cytosol | - | (C_australica_Contig_1180_1_2) or (C_australica_Contig_184_12_3) or (C_australica_Contig_15816_1_1 and C_australica_Contig_892_4_2) or (C_australica_Contig_15816_1_1) or (C_australica_Contig_2768_1_1) or (C_australica_Contig_17759_1_1 and C_australica_Contig_11440_1_1 and C_australica_Contig_7931_1_1) or (C_australica_Contig_11440_1_1) or (C_australica_Contig_195_1_6 and C_australica_Contig_458_1_13) | -
UTP:alpha-D-glucose-1-phosphate uridylyltransferase | UTP + α-D-glucopyranose 1-phosphate + H+ ⇌ UDP-α-D-glucose + diphosphate | cytosol | - | (C_australica_Contig_1087_3_1) or (C_australica_Contig_99_15_1) or (C_australica_Contig_1430_2_1) or (C_australica_Contig_922_4_2) or (C_australica_Contig_3559_2_1) or (C_australica_Contig_83_21_1 and C_australica_Contig_83_20_1) or (C_australica_Contig_14915_1_1) | -
Sucrose synthase | UDP-α-D-glucose + β-D-fructofuranose ⇌ sucrose + UDP + H+ | cytosol | - | (C_australica_Contig_6_11_1) or (C_australica_Contig_1059_1_19) or (C_australica_Contig_7199_1_1 and C_australica_Contig_6_11_1 and C_australica_Contig_18960_1_1 and C_australica_Contig_3122_1_1 and C_australica_Contig_4787_1_1 and C_australica_Contig_2825_2_1) | -
phosphoglucomutase | α-D-glucopyranose 1-phosphate ⇌ D-glucopyranose 6-phosphate | cytosol | - | (C_australica_Contig_94_14_3) or (C_australica_Contig_99_15_1) or (C_australica_Contig_1388_4_1) or (C_australica_Contig_560_6_1) or (C_australica_Contig_613_4_3) or (C_australica_Contig_13521_1_1) or (C_australica_Contig_6329_1_1) or (C_australica_Contig_94_14_3 and C_australica_Contig_6355_1_1) or (C_australica_Contig_1690_2_1) or (C_australica_Contig_15745_1_1) or (C_australica_Contig_17626_1_1) | -

Genes: C_australica_Contig_5627_1_1, C_australica_Contig_561_7_1, C_australica_Contig_47_9_2, C_australica_Contig_10001_1_1, C_australica_Contig_3783_1_1, C_australica_Contig_7863_1_1, C_australica_Contig_792_3_1, C_australica_Contig_177_17_1, C_australica_Contig_1087_3_1, C_australica_Contig_99_15_1, C_australica_Contig_1430_2_1, C_australica_Contig_922_4_2, C_australica_Contig_3559_2_1, C_australica_Contig_83_21_1, C_australica_Contig_83_20_1, C_australica_Contig_14915_1_1, C_australica_Contig_1180_1_2, C_australica_Contig_184_12_3, C_australica_Contig_15816_1_1, C_australica_Contig_892_4_2, C_australica_Contig_2768_1_1, C_australica_Contig_17759_1_1, C_australica_Contig_11440_1_1, C_australica_Contig_7931_1_1, C_australica_Contig_195_1_6, C_australica_Contig_458_1_13, C_australica_Contig_94_14_3, C_australica_Contig_1388_4_1, C_australica_Contig_560_6_1, C_australica_Contig_613_4_3, C_australica_Contig_13521_1_1, C_australica_Contig_6329_1_1, C_australica_Contig_6355_1_1, C_australica_Contig_1690_2_1, C_australica_Contig_15745_1_1, C_australica_Contig_17626_1_1, C_australica_Contig_6_11_1, C_australica_Contig_1059_1_19, C_australica_Contig_7199_1_1, C_australica_Contig_18960_1_1, C_australica_Contig_3122_1_1, C_australica_Contig_4787_1_1, C_australica_Contig_2825_2_1

Subsystem: sucrose degradation II (sucrose synthase)